Organism: Desulforamulus aeronauticus DSM 10349. Proteins placed by automatic annotation (unreviewed entries).

Sub-pathway: XMP from xanthine
Step 1 of 1: xanthine phosphoribosyltransferase (EC 2.4.2.22). Genes: xpt (SAMN02745123_00752, A0A1M6PW85)
  XMP + diphosphate = xanthine + 5-phospho-alpha-D-ribose 1-diphosphate [RHEA:10800]

Pathway: XMP biosynthesis via salvage pathway (purine metabolism) in Desulforamulus aeronauticus DSM 10349.
